Organism: Hypsizygus marmoreus. Proteins placed by automatic annotation (unreviewed entries).

Sub-pathway: L-glutamate from L-proline
Step 2 of 2: L-glutamate gamma-semialdehyde dehydrogenase (EC 1.2.1.88). Genes: pruA (Hypma_012999, A0A369JK29)
  L-glutamate 5-semialdehyde + NAD(+) + H2O = L-glutamate + NADH + 2 H(+) [RHEA:30235]

Pathway: L-proline degradation into L-glutamate (amino-acid degradation) in Hypsizygus marmoreus.
